A KEGG organism pathway
Organism: Fusobacterium necrophorum subsp. funduliforme (Prokaryotes > Bacteria > Fusobacteriota > Fusobacterium)
Genes are placed on KEGG's reference pathway by orthology. The organism may not use every step.

Reaction sequence 1 (genes listed for only part of it)
1. CO2 + D-Ribulose 1,5-bisphosphate => 3-Phospho-D-glycerate. Reaction R00024. No gene is listed for this step.
2. 3-Phospho-D-glycerate => 3-Phospho-D-glyceroyl phosphate. ATP + 3-Phospho-D-glycerate <=> ADP + 3-Phospho-D-glyceroyl phosphate (R01512, EC 2.7.2.3). Catalysed by phosphoglycerate kinase: pgk (BSQ88_08225).
3. 3-Phospho-D-glyceroyl phosphate => D-Glyceraldehyde 3-phosphate. D-Glyceraldehyde 3-phosphate + Orthophosphate + NAD+ <=> 3-Phospho-D-glyceroyl phosphate + NADH + H+ (R01061, EC 1.2.1.12). Catalysed by glyceraldehyde 3-phosphate dehydrogenase (phosphorylating): gap (BSQ88_08230).
4. D-Glyceraldehyde 3-phosphate <=> Glycerone phosphate (R01015, EC 5.3.1.1). Catalysed by triosephosphate isomerase (TIM): BSQ88_01485.
5. D-Glyceraldehyde 3-phosphate + Glycerone phosphate => D-Fructose 1,6-bisphosphate. D-Fructose 1,6-bisphosphate <=> Glycerone phosphate + D-Glyceraldehyde 3-phosphate (R01068, EC 4.1.2.13). Catalysed by fructose-bisphosphate aldolase, class II: fba (BSQ88_07650).
6. D-Fructose 1,6-bisphosphate => D-Fructose 6-phosphate. D-Fructose 1,6-bisphosphate + H2O <=> D-Fructose 6-phosphate + Orthophosphate (R00762, EC 3.1.3.11). Catalysed by fructose-1,6-bisphosphatase II: glpX (BSQ88_06810); fructose-1,6-bisphosphatase III: BSQ88_06605.
7. D-Fructose 6-phosphate + D-Glyceraldehyde 3-phosphate <=> D-Erythrose 4-phosphate + D-Xylulose 5-phosphate (R01067, EC 2.2.1.1). Catalysed by transketolase: BSQ88_09520, BSQ88_09525.
8. D-Erythrose 4-phosphate + Glycerone phosphate => Sedoheptulose 1,7-bisphosphate. Sedoheptulose 1,7-bisphosphate <=> Glycerone phosphate + D-Erythrose 4-phosphate (R01829, EC 4.1.2.13). Catalysed by fructose-bisphosphate aldolase, class II: fba.
9. From the product of step 7: D-Erythrose 4-phosphate + D-Fructose 6-phosphate => Sedoheptulose 7-phosphate + D-Glyceraldehyde 3-phosphate. Reaction R08575. No gene is listed for this step.
10. From the product of step 8: Sedoheptulose 1,7-bisphosphate => Sedoheptulose 7-phosphate. Reaction R01845. No gene is listed for this step.
11. Sedoheptulose 7-phosphate + D-Glyceraldehyde 3-phosphate <=> D-Ribose 5-phosphate + D-Xylulose 5-phosphate (R01641, EC 2.2.1.1). Catalysed by transketolase: BSQ88_09520, BSQ88_09525.
12. D-Ribose 5-phosphate <=> D-Ribulose 5-phosphate (R01056, EC 5.3.1.6). Catalysed by ribose 5-phosphate isomerase B: rpiB (BSQ88_03820).
13. From the product of step 11: D-Xylulose 5-phosphate => D-Ribulose 5-phosphate. D-Ribulose 5-phosphate <=> D-Xylulose 5-phosphate (R01529, EC 5.1.3.1). Catalysed by ribulose-phosphate 3-epimerase: BSQ88_07575.
14. D-Ribulose 5-phosphate => D-Ribulose 1,5-bisphosphate. Reaction R01523. No gene is listed for this step.

Further reactions
* Pyruvate => Phosphoenolpyruvate. ATP + Pyruvate + Orthophosphate <=> AMP + Phosphoenolpyruvate + Diphosphate (R00206, EC 2.7.9.1). Catalysed by pyruvate, orthophosphate dikinase: BSQ88_06610.

Compounds on the reference map, across all species
H2O; CO2; Pyruvate; Oxaloacetate; L-Alanine; L-Aspartate; Phosphoenolpyruvate; D-Fructose 6-phosphate; Glycerone phosphate; D-Ribose 5-phosphate; D-Glyceraldehyde 3-phosphate; (S)-Malate; 3-Phospho-D-glycerate; D-Ribulose 5-phosphate; D-Xylulose 5-phosphate; 3-Phospho-D-glyceroyl phosphate; D-Erythrose 4-phosphate; D-Fructose 1,6-bisphosphate; Sedoheptulose 1,7-bisphosphate; D-Ribulose 1,5-bisphosphate; Sedoheptulose 7-phosphate

This pathway is Carbon fixation in photosynthetic organisms - Fusobacterium necrophorum subsp. funduliforme.
KEGG pathway fnf00710
Class: Metabolism > Energy metabolism

Related pathways
* Glycolysis / Gluconeogenesis; Phenylalanine, tyrosine and tryptophan biosynthesis; Glyoxylate and dicarboxylate metabolism; Other carbon fixation pathways
